One subsystem of 2763655.3 (emmamglass/ProbioticsAndWomensHealth), a genome-scale metabolic model of Gehongia tenuis: 7 reactions and 5 genes.
The model file names no subsystems; reactions are grouped by the subsystem or pathway that their identifiers have in BiGG, VMH, KEGG or MetaCyc, so a group may be only a fragment of its pathway.
Gene identifiers with a prefix, such as cld:CLSPO_c35290, appear to be sequence matches in KEGG and can belong to other species.

1. CTP:D-Tagatose 6-phosphate 1-phosphotransferase, EC 2.7.1.11
   CTP + D-Tagatose 6-phosphate <-> D-Tagatose 1,6-biphosphate + H+ + CDP  (cytosol)
   Genes: cld:CLSPO_c35290

2. ITP:D-Tagatose 6-phosphate 1-phosphotransferase, EC 2.7.1.11
   ITP + D-Tagatose 6-phosphate <-> H+ + IDP + D-Tagatose 1,6-biphosphate  (cytosol)
   Genes: cld:CLSPO_c35290

3. UTP:D-Tagatose 6-phosphate 1-phosphotransferase, EC 2.7.1.11
   UTP + D-Tagatose 6-phosphate <-> UDP + H+ + D-Tagatose 1,6-biphosphate  (cytosol)
   Genes: cld:CLSPO_c35290

4. ATP:D-tagatose-6-phosphate 1-phosphotransferase, EC 2.7.1.11, 2.7.1.144, 2.7.1.56
   ATP + D-Tagatose 6-phosphate <-> ADP + H+ + D-Tagatose 1,6-biphosphate  (cytosol)
   Genes: cld:CLSPO_c35290

5. 4-epimerase, EC 5.1.3.2
   UDP-glucose <-> UDP-galactose  (cytosol)
   Genes: cale:FDN13_09505 or pmad:BAY61_16340

6. UDP-D-galactopyranose furanomutase, EC 5.4.99.9
   UDP-galactose <-> UDP-D-galacto-1,4-furanose  (cytosol)
   Genes: cek:D0B88_18290

7. Lactose galactohydrolase, EC 3.2.1.108
   beta-Lactose + H2O <-> beta D-Galactose + ALPHA-D-GLUCOSE  (cytosol)
   Genes: lrs:PX52LOC_03356

Genes: cld:CLSPO_c35290, cale:FDN13_09505, pmad:BAY61_16340, lrs:PX52LOC_03356, cek:D0B88_18290

Subsystem: Galactose metabolism